# RNA processing > organelle machinery > RNA modification > C-to-U RNA editing > PPR-type RNA editing factor activities > RNA editing factor (MEF14)

Organism: Vaccinium macrocarpon
Source: MapMan bin assignment (PLAZA 5.0)

Genes assigned to this bin (1):
- vmacro22240

Identifier: 16.11.3.3.4.12
Parent bin: RNA processing > organelle machinery > RNA modification > C-to-U RNA editing > PPR-type RNA editing factor activities
